# Cell wall organisation > cutin and suberin > cuticular lipid formation > acyl-reduction pathway > wax ester synthase and diacylglycerol acyltransferase

Organism: Chenopodium quinoa
Source: MapMan bin assignment (PLAZA 5.0)

Genes assigned to this bin (7):
AUR62019390, AUR62019391, LOC110714120, LOC110714505, LOC110725142, LOC110725144, LOC110725587

Identifier: 21.9.1.6.2
Parent bin: Cell wall organisation > cutin and suberin > cuticular lipid formation > acyl-reduction pathway
